Tetrahydrofolate interconversion in Acinetobacter schindleri NIPH 900

Class: One-carbon metabolism. Proteins placed by automatic annotation (unreviewed entries).

Member: glycine hydroxymethyltransferase (EC 2.1.2.1). Genes: glyA (F965_01919, N8WMQ2)
  (6R)-5,10-methylene-5,6,7,8-tetrahydrofolate + glycine + H2O = (6S)-5,6,7,8-tetrahydrofolate + L-serine [RHEA:15481]
Member: methylenetetrahydrofolate reductase (NADH) (EC 1.5.1.54); methylenetetrahydrofolate reductase [NAD(P)H] (EC 1.5.1.20). Genes: F965_01750 (N8XVM2), F965_00276 (N8Y5N8)
  (6S)-5-methyl-5,6,7,8-tetrahydrofolate + NAD(+) = (6R)-5,10-methylene-5,6,7,8-tetrahydrofolate + NADH + H(+) [RHEA:19821]
Member: methenyltetrahydrofolate cyclohydrolase (EC 3.5.4.9); methylenetetrahydrofolate dehydrogenase (NADP(+)) (EC 1.5.1.5). Genes: folD (F965_03072, N8XRC4)
  (6R)-5,10-methenyltetrahydrofolate + H2O = (6R)-10-formyltetrahydrofolate + H(+) [RHEA:23700]
  (6R)-5,10-methylene-5,6,7,8-tetrahydrofolate + NADP(+) = (6R)-5,10-methenyltetrahydrofolate + NADPH [RHEA:22812]
